Organism: Quiscalus mexicanus. Proteins placed by automatic annotation (unreviewed entries).

Member: L-serine-phosphatidylethanolamine phosphatidyltransferase (EC 2.7.8.29). Genes: Ptdss1_1 (QUIMEX_R10346, A0A7L2F933)
  a 1,2-diacyl-sn-glycero-3-phosphoethanolamine + L-serine = a 1,2-diacyl-sn-glycero-3-phospho-L-serine + ethanolamine [RHEA:27606]
  1-octadecanoyl-2-(4Z,7Z,10Z,13Z,16Z,19Z-docosahexaenoyl)-sn-glycero-3-phosphoethanolamine + L-serine = 1-octadecanoyl-2-(4Z,7Z,10Z,13Z,16Z,19Z-docosahexaenoyl)-sn-glycero-3-phosphoserine + ethanolamine [RHEA:41492]
  1-hexadecanoyl-2-(4Z,7Z,10Z,13Z,16Z,19Z-docosahexaenoyl)-sn-glycero-3-phosphoethanolamine + L-serine = 1-hexadecanoyl-2-(4Z,7Z,10Z,13Z,16Z,19Z-docosahexaenoyl)-sn-glycero-3-phosphoserine + ethanolamine [RHEA:41488]
  1-(1Z-octadecenyl)-2-(5Z,8Z,11Z,14Z- eicosatetraenoyl)-sn-glycero-3-phosphoethanolamine + L-serine = 1-(1Z-octadecenyl)-2-(5Z,8Z,11Z,14Z-eicosatetraenoyl)-sn-glycero-3-phospho-L-serine + ethanolamine [RHEA:41604]
  1-hexadecanoyl-2-(9Z-octadecenoyl)-sn-glycero-3-phosphoethanolamine + L-serine = 1-hexadecanoyl-2-(9Z-octadecenoyl)-sn-glycero-3-phospho-L-serine + ethanolamine [RHEA:41484]
  1-(1Z-octadecenyl)-2-(4Z,7Z,10Z,13Z,16Z,19Z-docosahexaenoyl)-sn-glycero-3-phosphoethanolamine + L-serine = 1-(1Z-octadecenyl)-2-(4Z,7Z,10Z,13Z,16Z,19Z-docosahexaenoyl)-sn-glycero-3-phospho-L-serine + ethanolamine [RHEA:41496]
  1-(1Z-octadecenyl)-2-(9Z-octadecenoyl)-sn-glycero-3-phosphoethanolamine + L-serine = 1-(1Z-octadecenyl)-2-(9Z-octadecenoyl)-sn-glycero-3-phospho-L-serine + ethanolamine [RHEA:41600]
  1-octadecanoyl-2-(9Z-octadecenoyl)-sn-glycero-3-phosphoethanolamine + L-serine = 1-octadecanoyl-2-(9Z-octadecenoyl)-sn-glycero-3-phospho-L-serine + ethanolamine [RHEA:40795]
  1-octadecanoyl-2-(5Z,8Z,11Z,14Z)-eicosatetraenoyl-sn-glycero-3-phosphoethanolamine + L-serine = 1-octadecanoyl-2-(5Z,8Z,11Z,14Z)-eicosatetraenoyl-sn-glycero-3-phosphoserine + ethanolamine [RHEA:41500]
Member: L-serine-phosphatidylethanolamine phosphatidyltransferase (EC 2.7.8.29). Genes: Ptdss1_0 (QUIMEX_R07006, A0A7L2EVP1)
  a 1,2-diacyl-sn-glycero-3-phosphoethanolamine + L-serine = a 1,2-diacyl-sn-glycero-3-phospho-L-serine + ethanolamine [RHEA:27606]
  a 1,2-diacyl-sn-glycero-3-phosphocholine + L-serine = a 1,2-diacyl-sn-glycero-3-phospho-L-serine + choline [RHEA:45088]

Pathway: phosphatidylserine biosynthesis (phospholipid metabolism) in Quiscalus mexicanus.
